Protoheme biosynthesis in Amycolatopsis japonica

Class: Porphyrin-containing compound metabolism. Proteins placed by automatic annotation (unreviewed entries).

Member: coproporphyrinogen III oxidase (coproporphyrin-forming) (EC 1.3.3.15). Genes: hemY (AJAP_25675, A0A075UUZ2)
  coproporphyrinogen III + 3 O2 = coproporphyrin III + 3 H2O2 [RHEA:43436]
